Organism: Ananas comosus
Source: MapMan bin assignment (PLAZA 5.0)

Genes assigned to this bin (1):
- LOC109726299 (acetolactate synthase small subunit 2, chloroplastic-like)

MapMan bin: Amino acid metabolism > biosynthesis > aspartate family > aspartate-derived amino acids > isoleucine > acetolactate synthase complex > regulatory subunit
Identifier: 4.1.2.2.8.3.2
Parent bin: Amino acid metabolism > biosynthesis > aspartate family > aspartate-derived amino acids > isoleucine > acetolactate synthase complex
